Fructose and mannose metabolism - Mesorhizobium jarvisii
KEGG pathway mjr00051
Organism: Mesorhizobium jarvisii (Prokaryotes > Bacteria > Alphaproteobacteria > Mesorhizobium)
Derived from the reference map by orthology, which does not show that the pathway is active here.
Class: Metabolism > Carbohydrate metabolism

GDP-Man biosynthesis, Fru-6P => GDP-Man (module M01000, complete in this genome):
Step 1: D-Fructose 6-phosphate <=> D-Mannose 6-phosphate. D-Mannose 6-phosphate <=> D-Fructose 6-phosphate (R00772, EC 5.3.1.8). Catalysed by mannose-1-phosphate guanylyltransferase / mannose-6-phosphate isomerase: EB229_33645.
Step 2: D-Mannose 6-phosphate <=> D-Mannose 1-phosphate (R01818, EC 5.4.2.8). Catalysed by phosphomannomutase: EB229_28430, EB229_33650.
Step 3: D-Mannose 1-phosphate => GDP-mannose. GTP + D-Mannose 1-phosphate <=> Diphosphate + GDP-mannose (R00885, EC 2.7.7.13). Catalysed by mannose-1-phosphate guanylyltransferase / mannose-6-phosphate isomerase: EB229_33645.

GDP-L-Fuc biosynthesis, GDP-Man => GDP-L-Fuc (module M01016, complete in this genome):
Step 1: GDP-mannose => GDP-4-dehydro-6-deoxy-D-mannose. GDP-mannose <=> GDP-4-dehydro-6-deoxy-D-mannose + H2O (R00888, EC 4.2.1.47). Catalysed by GDPmannose 4,6-dehydratase: gmd (EB229_33425).
Step 2: GDP-4-dehydro-6-deoxy-D-mannose => GDP-L-fucose. GDP-L-fucose + NADP+ <=> GDP-4-dehydro-6-deoxy-D-mannose + NADPH + H+ (R05692, EC 1.1.1.271). Catalysed by GDP-L-fucose synthase: EB229_33420.

Further reactions:
D-Fructose => D-Fructose 6-phosphate. ATP + D-Fructose <=> ADP + D-Fructose 6-phosphate (R00760, EC 2.7.1.4). Catalysed by fructokinase: EB229_28385.
D-Fructose 6-phosphate => D-Fructose 1,6-bisphosphate. ATP + D-Fructose 6-phosphate <=> ADP + D-Fructose 1,6-bisphosphate (R00756, EC 2.7.1.11). Catalysed by ATP-dependent phosphofructokinase / diphosphate-dependent phosphofructokinase: EB229_02305.
D-Fructose 1,6-bisphosphate => D-Fructose 6-phosphate. D-Fructose 1,6-bisphosphate + H2O <=> D-Fructose 6-phosphate + Orthophosphate (R00762, EC 3.1.3.11). Catalysed by fructose-1,6-bisphosphatase II / sedoheptulose-1,7-bisphosphatase: glpX (EB229_21045).
D-Fructose 6-phosphate <=> D-Fructose 1,6-bisphosphate. Diphosphate + D-Fructose 6-phosphate <=> Orthophosphate + D-Fructose 1,6-bisphosphate (R00764, EC 2.7.1.90). Catalysed by ATP-dependent phosphofructokinase / diphosphate-dependent phosphofructokinase: EB229_02305.
D-Fructose 1,6-bisphosphate <=> D-Glyceraldehyde 3-phosphate. D-Fructose 1,6-bisphosphate <=> Glycerone phosphate + D-Glyceraldehyde 3-phosphate (R01068, EC 4.1.2.13). Catalysed by fructose-bisphosphate aldolase, class I: EB229_07190; fructose-bisphosphate aldolase, class II: EB229_29830; fructose-bisphosphate aldolase, class I: EB229_30085.
D-Glyceraldehyde 3-phosphate <=> Glycerone phosphate (R01015, EC 5.3.1.1). Catalysed by triosephosphate isomerase (TIM): EB229_22585.
D-Fructose 1-phosphate <=> Glycerone phosphate + D-Glyceraldehyde (R02568, EC 4.1.2.13). Catalysed by fructose-bisphosphate aldolase, class I: EB229_07190; fructose-bisphosphate aldolase, class II: EB229_29830; fructose-bisphosphate aldolase, class I: EB229_30085.
D-Mannose => D-Mannose 6-phosphate. Protein N(pi)-phospho-L-histidine + D-Mannose <=> Protein histidine + D-Mannose 6-phosphate (R02630, EC 2.7.1.191). Catalysed by mannose PTS system EIIA component: EB229_02025.
L-Rhamnose <=> L-Rhamnulose (R02437, EC 5.3.1.14). Catalysed by L-rhamnose isomerase / sugar isomerase: rhaI (EB229_33915).
2-Dehydro-3-deoxy-L-rhamnonate => 2,4-Diketo-3-deoxy-L-fuconate. 2-Dehydro-3-deoxy-L-rhamnonate + NAD+ <=> 2,4-Diketo-3-deoxy-L-fuconate + NADH + H+ (R11339, EC 1.1.1.401). Catalysed by 2-dehydro-3-deoxy-L-rhamnonate dehydrogenase (NAD+): EB229_01345, EB229_27935.
2,4-Diketo-3-deoxy-L-fuconate => (S)-Lactate. 2,4-Diketo-3-deoxy-L-fuconate + H2O <=> (S)-Lactate + Pyruvate (R10691, EC 3.7.1.26). Catalysed by 2,4-didehydro-3-deoxy-L-rhamnonate hydrolase: EB229_03495.
D-Sorbitol <=> D-Fructose. D-Sorbitol + NAD+ <=> D-Fructose + NADH + H+ (R00875, EC 1.1.1.-). Catalysed by galactitol 2-dehydrogenase / sorbitol dehydrogenase: EB229_02830.
alpha-D-Glucose <=> D-Fructose (R00878, EC 5.3.1.5). Catalysed by xylose isomerase: xylA (EB229_02265).
D-Sorbitol => Sorbitol 6-phosphate. Protein N(pi)-phospho-L-histidine + D-Sorbitol <=> Protein histidine + Sorbitol 6-phosphate (R05820, EC 2.7.1.198). Catalysed by glucitol/sorbitol PTS system EIIA component: EB229_07750; glucitol/sorbitol PTS system EIIB component: EB229_07745; glucitol/sorbitol PTS system EIIC component: EB229_07740.
L-Fuculose 1-phosphate => (S)-Lactaldehyde + Glycerone phosphate. L-Fuculose 1-phosphate <=> Glycerone phosphate + (S)-Lactaldehyde (R02262, EC 4.1.2.17). Catalysed by L-fuculose-phosphate aldolase: EB229_31125.
D-Allose => D-Allose 6-phosphate. ATP + D-Allose <=> ADP + D-Allose 6-phosphate (R03576, EC 2.7.1.55). Catalysed by allose kinase: EB229_34950.
L-Fucose => L-Fucono-1,5-lactone. L-Fucose + NAD+ <=> L-Fucono-1,5-lactone + NADH + H+ (R08926, EC 1.1.1.122). Catalysed by D-threo-aldose 1-dehydrogenase: EB229_08900, EB229_25315, EB229_30885.
2-Dehydro-3-deoxy-L-fuconate => 2,4-Diketo-3-deoxy-L-fuconate. 2-Dehydro-3-deoxy-L-fuconate + NAD+ <=> 2,4-Diketo-3-deoxy-L-fuconate + NADH + H+ (R10690, EC 1.1.1.434). Catalysed by 2-dehydro-3-deoxy-L-fuconate 4-dehydrogenase: EB229_03490.
alpha-L-Fucopyranose <=> beta-L-Fucopyranose (R10764, EC 5.1.3.29). Catalysed by L-fucose mutarotase: EB229_25275, EB229_28380, EB229_35010.
Mannitol <=> D-Fructose. Mannitol + NAD+ <=> D-Fructose + NADH + H+ (R00868, EC 1.1.1.67). Catalysed by mannitol 2-dehydrogenase: EB229_02835.
D-Mannitol 1-phosphate <=> Mannitol. D-Mannitol 1-phosphate + H2O <=> Mannitol + Orthophosphate (R02167, EC 3.1.3.22). Catalysed by mannitol-1-/sugar-/sorbitol-6-phosphatase: EB229_05975.

Modules complete in this genome:
GDP-L-Fuc biosynthesis, GDP-Man => GDP-L-Fuc (M01016)
GDP-Man biosynthesis, Fru-6P => GDP-Man (M01000)
